Glycine, serine, alanine, and threonine metabolism in Deinococcus reticulitermitis CGMCC 1 10218
Subsystem of EMBL GEMs Deinococcus reticulitermitis CGMCC 1 10218, a genome-scale metabolic model of Deinococcus reticulitermitis CGMCC 1 10218. It holds 3 reactions and 3 genes.
The model file names no subsystems; reactions are grouped by the subsystem or pathway that their identifiers have in BiGG, VMH, KEGG or MetaCyc, so a group may be only a fragment of its pathway.

- L-Homoserine + NAD+ <=> L-Aspartate 4-semialdehyde + H+ + NADH in the cytosol. HSDx (EC 1.1.1.3), encoded by WP_092263569.1.
- L-Allo-threonine => Acetaldehyde + Glycine in the cytosol. L-allo-Threonine Aldolase (EC 4.1.2.5), encoded by WP_092263579.1 or WP_092264471.1.
- L-Threonine => Acetaldehyde + Glycine in the cytosol. Threonine aldolase (EC 4.1.2.5), encoded by WP_092263579.1 or WP_092264471.1.

Genes: WP_092263569.1, WP_092263579.1, WP_092264471.1